Valine, leucine and isoleucine degradation in Flavobacterium haoranii DSM 22807
Subsystem of EMBL GEMs Flavobacterium haoranii DSM 22807, a genome-scale metabolic model of Flavobacterium haoranii DSM 22807. It holds 4 reactions and 2 genes.
The model file names no subsystems; reactions are grouped by the subsystem or pathway that their identifiers have in BiGG, VMH, KEGG or MetaCyc, so a group may be only a fragment of its pathway.

1. 3-hydroxyacyl-CoA dehydratase (3-hydroxyisobutyryl-CoA) (mitochondria), EC 4.2.1.17
   H2O + 2-Methylprop-2-enoyl-CoA => (S)-3-Hydroxyisobutyryl-CoA  (cytosol)

2. 2 Methylprop 2 enoyl CoA  2 Methylbut 2 enoyl CoA, EC 4.2.1.17
   H2O + Trans-2-Methylbut-2-enoyl-CoA <=> (S)-3-Hydroxy-2-methylbutyryl-CoA  (cytosol)

3. 3 hydroxyacyl CoA dehydrogenase  2 Methylacetoacetyl CoA, EC 1.1.1.35
   NAD+ + (S)-3-Hydroxy-2-methylbutyryl-CoA <=> H+ + NADH + 2-Methyl-3-acetoacetyl-CoA  (cytosol)
   Genes: WP_072785699.1

4. 2-Methylacetyl-CoA thiolase, EC 2.3.1.9
   CoA + 2-Methyl-3-acetoacetyl-CoA => Acetyl-CoA + Propanoyl-CoA  (cytosol)
   Genes: WP_072785701.1

Genes: WP_072785699.1, WP_072785701.1